Clusters of the STRING functional association network
Organism: Halopseudomonas pachastrellae
Each line gives the genes, then the name.

SFL70483.1, SFL70507.1, SFL70532.1, SFL70562.1, SFL70583.1, SFL70608.1, SFL70633.1, SFL70657.1, SFL70681.1, SFL70705.1, SFL70731.1 -> Mostly uncharacterized, incl. ArsC family, and Integrase, SAM-like, N-terminal
SFL70608.1, SFL70633.1, SFL70657.1, SFL70681.1, SFL70705.1 -> Uncharacterized
SFL70483.1, SFL70507.1, SFL70532.1, SFL70562.1, SFL70583.1 -> Mixed, incl. ArsC family, and Integrase, SAM-like, N-terminal
SFL73313.1, SFL73341.1, dnaE2, dinB, recA, lexA -> Damaged DNA binding, and LexA-like
SFM93448.1, SFM93474.1, SFN03349.1, SFN03369.1, SFN03391.1, SFN03582.1, SFN03597.1, SFN03614.1, SFN03637.1, SFN04431.1, SFN04455.1 -> DDE transposase sub-family, and Transposase IS66, Orf2
SFM93448.1, SFM93474.1, SFN03582.1, SFN03597.1, SFN03614.1, SFN03637.1 -> DDE transposase sub-family, and IS66 Orf2 like protein
SFN03349.1, SFN03369.1, SFN03391.1, SFN04431.1, SFN04455.1 -> Transposase TnpC, homeodomain, and Transposase IS66, Orf2
SFL85943.1, SFL85965.1, SFL89341.1, SFL89372.1, SFM21725.1, SFM22345.1, SFM22364.1, SFM38064.1, SFM38091.1, SFM48338.1, SFM48361.1, SFM86455.1, SFM98404.1, SFM97822.1, SFM97846.1, SFM99159.1, SFN00357.1, SFN01826.1, SFN01855.1, SFN01876.1, SFN02759.1, SFN03306.1, SFN03328.1, SFN04751.1, SFN05075.1 -> Transposition, DNA-mediated, and Integrase, catalytic core
SFL85943.1, SFL85965.1, SFM48338.1, SFM48361.1, SFM98404.1, SFN00357.1, SFN01826.1, SFN01855.1, SFN01876.1, SFN02759.1, SFN03306.1, SFN03328.1, SFN05075.1 -> Transposase, and HTH-like domain
SFL85965.1, SFM48338.1, SFM48361.1, SFM98404.1, SFN00357.1, SFN02759.1 -> DDE transposase retroviral integrase sub-family, and Transposase
SFN01855.1, SFN01876.1, SFN03306.1, SFN03328.1, SFN05075.1 -> HTH-like domain, and Transposase
SFL89341.1, SFL89372.1, SFM21725.1, SFM22345.1, SFM22364.1, SFM38064.1, SFM38091.1, SFM86455.1, SFM97822.1, SFM97846.1, SFM99159.1, SFN04751.1 -> Mixed, incl. Transposase sub-family, and Acetylesterase activity
SFM21725.1, SFM86455.1, SFM97822.1, SFM97846.1, SFM99159.1, SFN04751.1 -> Transposase sub-family
SFM24687.1, SFM24713.1, SFM24747.1, SFM24773.1, SFM24808.1, SFM24835.1 -> Mixed, incl. PASTA domain, and Ribosomal protein
SFM15969.1, SFM15990.1, SFM16017.1, SFM16037.1, SFM16057.1, SFM16085.1, SFM21936.1, SFM21972.1, SFM50656.1, SFM66766.1, SFM93261.1, SFM93286.1, SFM93306.1, SFM93339.1, SFM93363.1, SFM93389.1, SFM93421.1, SFM93237.1 -> Mixed, incl. Toxin-antitoxin complex, and Antitoxin Phd_YefM, type II toxin-antitoxin system
SFM15969.1, SFM15990.1, SFM16017.1, SFM21936.1, SFM21972.1, SFM50656.1 -> Antitoxin Phd_YefM, type II toxin-antitoxin system, and Toxin YoeB
recX, uvrB, SFM25570.1, radA, uvrA, uvrC -> DNA excision, and Regulation of DNA repair
SFM93261.1, SFM93286.1, SFM93306.1, SFM93339.1, SFM93363.1, SFM93389.1, SFM93421.1, SFM93237.1 -> Mostly uncharacterized, incl. WYL domain
SFL71542.1, SFL71564.1, SFL71584.1, SFL71603.1, SFL71627.1, SFL71645.1, SFL71662.1, SFL71683.1, SFL71709.1, SFL71730.1, SFL71747.1, SFL71768.1, SFL71792.1, SFL71818.1, SFL71840.1, SFL71864.1, SFL71894.1, SFL71919.1, SFL71945.1, SFL71971.1, SFL72001.1, SFL72206.1, SFL72237.1, SFL72274.1, SFL72306.1, SFL72340.1, SFL72372.1, SFL72405.1, SFL72437.1, SFL72472.1, SFL72535.1, SFL72566.1, SFL88022.1, SFL90118.1, SFL90147.1, SFL90178.1, SFL90204.1, SFL90231.1, SFL90263.1, SFL96192.1, SFM01556.1, SFM19982.1, SFM20005.1, SFM26271.1, SFM48170.1, SFM66689.1, SFM66716.1, SFM66579.1, SFM66613.1, SFM92430.1, SFM92448.1, SFM93033.1, SFM93058.1, SFM93082.1, SFM93110.1, SFM93131.1, SFM99383.1, SFN00803.1, SFN03563.1 -> Mixed, incl. Transposition, DNA-mediated, and DNA integration
SFL71542.1, SFL71564.1, SFL71584.1, SFL71603.1, SFL71627.1, SFL71645.1, SFL71662.1, SFL71683.1, SFL71709.1, SFL71730.1, SFL71747.1, SFL71768.1, SFL71792.1, SFL71818.1, SFL71840.1, SFL71864.1, SFL71894.1, SFL71919.1, SFL71945.1, SFL71971.1, SFL72001.1, SFL72206.1, SFL72237.1, SFL72274.1, SFL72306.1, SFL72340.1, SFL72372.1, SFL72405.1, SFL72437.1, SFL72472.1, SFL72535.1, SFL72566.1, SFL88022.1, SFL90118.1, SFL90147.1, SFL90178.1, SFL90204.1, SFL90231.1, SFL90263.1, SFL96192.1, SFM01556.1, SFM26271.1, SFM66689.1, SFM66716.1, SFM66579.1, SFM66613.1, SFM93082.1, SFM93110.1, SFM93131.1, SFN00803.1, SFN03563.1 -> Mostly uncharacterized, incl. Transposition, DNA-mediated, and DNA integration
SFL71603.1, SFL71627.1, SFL71645.1, SFL71662.1, SFL71683.1, SFL71709.1, SFL71730.1, SFL71747.1, SFL71768.1, SFL71792.1, SFL71818.1, SFL71840.1, SFL71864.1, SFL71894.1, SFL71919.1, SFL71945.1, SFL71971.1, SFL72001.1, SFL88022.1, SFL90118.1, SFL90147.1, SFL90178.1, SFL90204.1, SFL90231.1, SFL90263.1, SFL96192.1, SFM01556.1, SFM26271.1, SFM66689.1, SFM66716.1, SFM66579.1, SFM66613.1, SFM93082.1, SFM93110.1, SFM93131.1, SFN00803.1, SFN03563.1 -> Mixed, incl. Transposition, DNA-mediated, and DNA integration
SFL88022.1, SFL90118.1, SFL90147.1, SFL90178.1, SFL90204.1, SFL90231.1, SFL90263.1, SFL96192.1, SFM01556.1, SFM26271.1, SFM93082.1, SFM93110.1, SFM93131.1, SFN00803.1, SFN03563.1 -> Mixed, incl. DDE transposase sub-family, and DDE transposase retroviral integrase sub-family
SFL88022.1, SFL96192.1, SFM01556.1, SFM26271.1, SFN00803.1 -> DDE transposase sub-family, and Transposase domain (DUF772)
SFL90118.1, SFL90147.1, SFL90178.1, SFL90204.1, SFL90231.1 -> AAA domain, and DNA integration
SFL71603.1, SFL71627.1, SFL71645.1, SFL71662.1, SFL71683.1, SFL71709.1, SFL71730.1, SFL71747.1, SFL71768.1, SFL71792.1, SFL71818.1, SFL71840.1, SFL71864.1, SFL71894.1, SFL71919.1, SFL71945.1, SFL71971.1, SFL72001.1 -> Mostly uncharacterized, incl. Actin binding
SFL71730.1, SFL71747.1, SFL71768.1, SFL71792.1, SFL71818.1, SFL71840.1, SFL71864.1, SFL71894.1, SFL71919.1, SFL71945.1, SFL71971.1 -> Uncharacterized
SFL71840.1, SFL71864.1, SFL71894.1, SFL71919.1, SFL71945.1, SFL71971.1 -> Uncharacterized
SFL71627.1, SFL71645.1, SFL71662.1, SFL71683.1, SFL71709.1 -> Mixed, incl. Actin binding
SFL71542.1, SFL71564.1, SFL71584.1, SFL72206.1, SFL72237.1, SFL72274.1, SFL72306.1, SFL72340.1, SFL72372.1, SFL72405.1, SFL72437.1, SFL72472.1, SFL72535.1, SFL72566.1 -> Mostly uncharacterized, incl. PIN domain, and Biosynthesis of ansamycins
SFL72340.1, SFL72372.1, SFL72405.1, SFL72437.1, SFL72472.1, SFL72535.1, SFL72566.1 -> Mixed, incl. Biosynthesis of ansamycins, and Porin activity
SFL73101.1, SFL83772.1, SFL97498.1, SFL96321.1, dnaG, priA, dnaX, SFM67781.1, SFM71708.1, SFM76939.1, SFM92277.1, rnhA, dnaQ -> DNA polymerase complex, and Primosome
SFM20005.1, SFM48170.1, SFM92448.1, SFM93033.1, SFM93058.1, SFM99383.1 -> Homeodomain-like domain, and DDE transposase retroviral integrase sub-family
SFL71380.1, SFL71402.1, SFL71424.1, SFL71445.1, SFL71467.1, SFL71498.1, SFL71520.1, SFL72025.1, SFL72050.1, SFL72079.1, SFL72102.1, SFL72139.1, SFL71353.1 -> Mostly uncharacterized, incl. Arc-like DNA binding domain, and Host cell
SFL72025.1, SFL72050.1, SFL72079.1, SFL72102.1, SFL72139.1 -> Mixed, incl. Arc-like DNA binding domain, and SOS response
SFL73101.1, SFL83772.1, SFL97498.1, dnaX, SFM71708.1 -> DNA polymerase complex
SFL71380.1, SFL71402.1, SFL71424.1, SFL71445.1, SFL71353.1 -> Mixed, incl. DNA replication initiation, and DNA repair
SFM82054.1, SFM82076.1, SFM82108.1, SFM82134.1, SFM82166.1 -> Uncharacterized
SFL75853.1, SFL89034.1, SFL89064.1, rsmG, mnmG, mnmE, dnaA, recF, SFM75787.1, SFM96706.1 -> Mixed, incl. Chromosomal replication initiator protein DnaA, and AAA domain
SFL89034.1, SFL89064.1, rsmG, mnmG, mnmE -> Mixed, incl. rRNA (guanine-N7)-methylation, and GTP-binding protein TrmE/Aminomethyltransferase GcvT, domain 1
recC, recB, recD, SFM93166.1, SFM93187.1 -> Exodeoxyribonuclease V complex
